Organism: Nitrosomonas cryotolerans ATCC 49181. Proteins placed by automatic annotation (unreviewed entries).

Sub-pathway: S-adenosyl-L-methionine from L-methionine
Step 1 of 1: methionine adenosyltransferase (EC 2.5.1.6). Genes: metK (SAMN02743940_1963, A0A1N6IPK0)
  L-methionine + ATP + H2O = S-adenosyl-L-methionine + phosphate + diphosphate [RHEA:21080]

Pathway: S-adenosyl-L-methionine biosynthesis (amino-acid biosynthesis) in Nitrosomonas cryotolerans ATCC 49181.
